Organism: Streptococcus macacae NCTC 11558. Proteins placed by automatic annotation (unreviewed entries).

Sub-pathway: GMP from guanine
Step 1 of 1: hypoxanthine phosphoribosyltransferase (EC 2.4.2.8). Genes: hpt (STRMA_1614, G5JXL1)
  GMP + diphosphate = guanine + 5-phospho-alpha-D-ribose 1-diphosphate [RHEA:25424]
  IMP + diphosphate = hypoxanthine + 5-phospho-alpha-D-ribose 1-diphosphate [RHEA:17973]

Pathway: GMP biosynthesis via salvage pathway (purine metabolism) in Streptococcus macacae NCTC 11558.
